2259134.3 (emmamglass/ProbioticsAndWomensHealth): Transport
Organism: Sutterella megalosphaeroides
40 reactions.
The model file names no subsystems; reactions are grouped by the subsystem or pathway that their identifiers have in BiGG, VMH, KEGG or MetaCyc, so a group may be only a fragment of its pathway.

1. Atp Phosphohydrolase (Polar-Amino-Acid-Importing), EC 3.6.3.21
   L-Threonine [extracellular] + H2O [extracellular] + ATP [cytosol] => ADP [cytosol] + Phosphate [cytosol] + H+ [cytosol] + L-Threonine [cytosol]

2. deoxycytidine transport via diffusion (extracellular to periplasm)
   Deoxycytidine [extracellular] <=> Deoxycytidine [cytosol]

3. TRANS-RXN-227.cm
   Citrulline [extracellular] <=> Citrulline [cytosol]

4. -
   L-Glutamate [extracellular] + L-Proline [extracellular] <=> L-Glutamate [cytosol] + L-Proline [cytosol]

5. adenosine transport via diffusion (extracellular to periplasm)
   Adenosine [extracellular] <=> Adenosine [cytosol]

6. Nonpolar-Amino-Acid-Transporting Atpase, EC 3.6.3.22
   L-Valine [extracellular] + H2O [extracellular] + ATP [cytosol] => ADP [cytosol] + Phosphate [cytosol] + H+ [cytosol] + L-Valine [cytosol]

7. Nicotinamide Transport
   Nicotinamide [extracellular] <=> Nicotinamide [cytosol]

8. Chloride/Proton Antiport
   2 Cl- [extracellular] + H+ [extracellular] <=> H+ [cytosol] + 2 Cl- [cytosol]

9. Abc-Type Manganese Permease Complex, EC 3.6.3.35, 3.A.1.15.-, 7.2.2.c
   Mn2+ [extracellular] + H2O [extracellular] + ATP [cytosol] <=> Mn2+ [cytosol] + ADP [cytosol] + Phosphate [cytosol] + H+ [cytosol]

10. Light_rxn_1
   2 NADPH [cytosol] + O2 [cytosol] + 14 H+ [cytosol] => 2 H2O [extracellular] + 2 NADP [cytosol] + 12 H+ [extracellular]

11. calcium efflux  via ABC system, EC 3.6.3.-, 3.6.3.8, 7.2.2.h
   Ca2+ [extracellular] + H2O [extracellular] + ATP [cytosol] <=> Ca2+ [cytosol] + ADP [cytosol] + Phosphate [cytosol] + H+ [cytosol]

12. Mg2+-Importing Atpase, EC 3.6.3.2, 7.2.2.m
   Mg [extracellular] + H2O [extracellular] + ATP [cytosol] => Mg [cytosol] + ADP [cytosol] + Phosphate [cytosol] + H+ [cytosol]

13. Light_rxn_2
   3 Phosphate [extracellular] + 3 ADP [cytosol] + 14 H+ [extracellular] <=> 3 H2O [cytosol] + 3 ATP [cytosol] + 11 H+ [cytosol]

14. Cotransport of L-leucine and H+
   2 L-Leucine [extracellular] + 2 H+ [extracellular] <=> 2 H+ [cytosol] + 2 L-Leucine [cytosol]

15. L-tyrosine transport via diffusion (extracellular to periplasm)
   L-Tyrosine [extracellular] <=> L-Tyrosine [cytosol]

16. Thiamine Transport Via Abc System, EC 7.6.2.p
   Thiamin [extracellular] + H2O [extracellular] + ATP [cytosol] => ADP [cytosol] + Phosphate [cytosol] + H+ [cytosol] + Thiamin [cytosol]

17. Trithionate Reductase
   Trithionate [extracellular] + Ubiquinol-8 [extracellular] <=> Sulfite [cytosol] + H2S2O3 [cytosol] + Ubiquinone-8 [cytosol]

18. Pantothenate transport via diffusion (extracellular to periplasm)
   PAN [extracellular] <=> PAN [cytosol]

19. L-asparagine transport via ABC system (periplasm), EC 3.6.3.21
   H2O [extracellular] + ATP [cytosol] + L-Asparagine [extracellular] => ADP [cytosol] + Phosphate [cytosol] + H+ [cytosol] + L-Asparagine [cytosol]

20. tryptophan uptake
   L-Tryptophan [extracellular] <=> L-Tryptophan [cytosol]

21. Folate Transport (Plasma Membrane)
   Folate [extracellular] <=> Folate [cytosol]

22. sulfate transport via sodium symport
   Sulfate [extracellular] + 2 Na+ [extracellular] <=> Sulfate [cytosol] + 2 Na+ [cytosol]

23. Rxnbwi-115367.Ce
   Co2+ [extracellular] + H2O [extracellular] + ATP [cytosol] <=> ADP [cytosol] + Phosphate [cytosol] + H+ [cytosol] + Co2+ [cytosol]

24. TRANS-RXN0-240.cp
   BIOT [extracellular] <=> BIOT [cytosol]

25. Cotransport of L-phenylalanine and H+
   2 L-Phenylalanine [extracellular] + 2 H+ [extracellular] <=> 2 L-Phenylalanine [cytosol] + 2 H+ [cytosol]

26. Fructose transport via PEP:Pyr PTS (f6p generating) (periplasm)
   D-Fructose [extracellular] + Phosphoenolpyruvate [cytosol] => Pyruvate [cytosol] + D-fructose-6-phosphate [cytosol]

27. Nitrite reductase (Ubiquinol-8)
   H+ [extracellular] + Nitrite [extracellular] + 3 Ubiquinol-8 [extracellular] => 2 H2O [cytosol] + NH3 [cytosol] + 3 Ubiquinone-8 [cytosol]

28. Riboflavin permease
   Riboflavin [extracellular] <=> Riboflavin [cytosol]

29. Cotransport of L-methionine and H+
   2 L-Methionine [extracellular] + 2 H+ [extracellular] <=> 2 L-Methionine [cytosol] + 2 H+ [cytosol]

30. Cotransport of L-histidine and H+
   2 H+ [extracellular] + 2 L-Histidine [extracellular] <=> 2 H+ [cytosol] + 2 L-Histidine [cytosol]

31. Vitamin B6 Transport (Plasma Membrane)
   Pyridoxol [extracellular] <=> Pyridoxol [cytosol]

32. Cotransport of L-cysteine and H+
   2 H+ [extracellular] + 2 L-Cysteine [extracellular] <=> 2 H+ [cytosol] + 2 L-Cysteine [cytosol]

33. L-Lysine Transport Out Via Proton Antiport Reversible
   L-Lysine [extracellular] + H+ [extracellular] <=> L-Lysine [cytosol] + H+ [cytosol]

34. sodium independent glutamine/arginine exchange
   L-Arginine [extracellular] + L-Glutamine [extracellular] <=> L-Arginine [cytosol] + L-Glutamine [cytosol]

35. L-Isoleucine Transport In Via Sodium Symport
   L-Isoleucine [extracellular] + Na+ [extracellular] <=> L-Isoleucine [cytosol] + Na+ [cytosol]

36. Aspartate:Na+ symporter
   L-Aspartate [extracellular] + Na+ [extracellular] <=> L-Aspartate [cytosol] + Na+ [cytosol]

37. Cotransport of L-alanine and H+
   2 L-Alanine [extracellular] + 2 H+ [extracellular] <=> 2 L-Alanine [cytosol] + 2 H+ [cytosol]

38. Cotransport of L-serine and H+
   2 L-Serine [extracellular] + 2 H+ [extracellular] <=> 2 L-Serine [cytosol] + 2 H+ [cytosol]

39. D-Glucose Transport Via Pep:Pyr Pts
   D-Glucose [extracellular] + Phosphoenolpyruvate [cytosol] => Pyruvate [cytosol] + D-glucose-6-phosphate [cytosol]

40. Cotransport of L-glycine and H+
   2 Glycine [extracellular] + 2 H+ [extracellular] <=> 2 Glycine [cytosol] + 2 H+ [cytosol]